Coenzyme metabolism > tetrahydrofolate metabolism > pterin biosynthesis > dihydroneopterin aldolase
Amborella trichopoda, MapMan bin assignment (PLAZA 5.0)

Identifier: 7.5.2.3
Parent bin: Coenzyme metabolism > tetrahydrofolate metabolism > pterin biosynthesis

Genes assigned to this bin (2):
- ATR0730G166
- ATR0730G208
